(R)-pantothenate biosynthesis in Iodobacter fluviatilis

Class: Cofactor biosynthesis. Proteins placed by automatic annotation (unreviewed entries).

Sub-pathway: (R)-pantoate from 3-methyl-2-oxobutanoate
Step 1 of 2: 3-methyl-2-oxobutanoate hydroxymethyltransferase (EC 2.1.2.11). Genes: panB (C1H71_12945, A0A7G3GB23)
  (6R)-5,10-methylene-5,6,7,8-tetrahydrofolate + 3-methyl-2-oxobutanoate + H2O = 2-dehydropantoate + (6S)-5,6,7,8-tetrahydrofolate [RHEA:11824]

Sub-pathway: beta-alanine from L-aspartate
Step 1 of 1: aspartate 1-decarboxylase (EC 4.1.1.11). Genes: panD (C1H71_04025, A0A7G3G6K7)
  L-aspartate + H(+) = beta-alanine + CO2 [RHEA:19497]

Sub-pathway: (R)-pantothenate from (R)-pantoate and beta-alanine
Step 1 of 1: pantoate--beta-alanine ligase (AMP-forming) (EC 6.3.2.1). Genes: panC (C1H71_12940, A0A7G3GBA8)
  (R)-pantoate + beta-alanine + ATP = (R)-pantothenate + AMP + diphosphate + H(+) [RHEA:10912]
